Organism: Pontivivens insulae. Proteins placed by automatic annotation (unreviewed entries).

Member: enoyl-[acyl-carrier-protein] reductase (NADH) (EC 1.3.1.9). Genes: fabI_1 (POI8812_02114, A0A2R8AC29), fabI_2 (POI8812_02886, A0A2R8AE79)
  a 2,3-saturated acyl-[ACP] + NAD(+) = a (2E)-enoyl-[ACP] + NADH + H(+) [RHEA:10240]
Member: beta-ketoacyl-[acyl-carrier-protein] synthase III (EC 2.3.1.180). Genes: fabH (POI8812_02226, A0A2R8ACE3)
  malonyl-[ACP] + acetyl-CoA + H(+) = 3-oxobutanoyl-[ACP] + CO2 + CoA [RHEA:12080]
Member: 3-hydroxyacyl-[acyl-carrier-protein] dehydratase (EC 4.2.1.59). Genes: fabA (POI8812_02883, A0A2R8AE85)
  a (3R)-hydroxyacyl-[ACP] = a (2E)-enoyl-[ACP] + H2O [RHEA:13097]
Member: 3-oxoacyl-[acyl-carrier-protein] reductase (EC 1.1.1.100). Genes: fabG_3 (POI8812_01465, A0A2R8AAP1)
  a (3R)-hydroxyacyl-[ACP] + NADP(+) = a 3-oxoacyl-[ACP] + NADPH + H(+) [RHEA:17397]
Member: beta-ketoacyl-[acyl-carrier-protein] synthase I (EC 2.3.1.41); beta-ketoacyl-[acyl-carrier-protein] synthase II (EC 2.3.1.179). Genes: fabF_1 (POI8812_01472, A0A2R8AAN1)
  a fatty acyl-[ACP] + malonyl-[ACP] + H(+) = a 3-oxoacyl-[ACP] + holo-[ACP] + CO2 [RHEA:22836]
  (9Z)-hexadecenoyl-[ACP] + malonyl-[ACP] + H(+) = 3-oxo-(11Z)-octadecenoyl-[ACP] + holo-[ACP] + CO2 [RHEA:55040]
Other members. Genes: acpP_1 (POI8812_01466, A0A2R8AAC6), accB (POI8812_01770, A0A2R8ABM5), acpP_2 (POI8812_01934, A0A2R8ABM8)

Pathway: fatty acid biosynthesis (lipid metabolism) in Pontivivens insulae.
